HepG2 (ecModels, cell_lines): Beta oxidation of branched-chain fatty acids (mitochondrial)
Organism: Homo sapiens
13 reactions and 8 genes.

reaction | equation | compartment | EC | gene rule | PMID
HMR_3522: Medium-Chain Acyl Coenzyme A Dehydrogenase | 4(R),8-dimethyl-nonanoyl-CoA + FAD => 4(R),8-dimethyl-trans-2-nonenoyl-CoA + FADH2 | mitochondria | 1.3.8.7, 1.3.8.8 | ACADM | -
HMR_3523 | 4(R),8-dimethyl-trans-2-nonenoyl-CoA + H2O => 3(S)-hydroxy-4(R),8-dimethyl-nonanoyl-CoA | mitochondria | 4.2.1.17 | HADHA or ECHS1 | -
HMR_3524 | 3(S)-hydroxy-4(R),8-dimethyl-nonanoyl-CoA + NAD+ => 3-oxo-4(R),8-dimethyl-nonanoyl-CoA + H+ + NADH | mitochondria | 1.1.1.35, 1.1.1.211 | HSD17B10 or HADHA or HADH | -
HMR_3525 | 3-oxo-4(R),8-dimethyl-nonanoyl-CoA + CoA => 2(R),6-dimethyl-heptanoyl-CoA + acetyl-CoA | mitochondria | 2.3.1.16, 1.1.1.211 | HADHA or HADHB or ACAA2 | -
HMR_3526 | 2(R),6-dimethyl-heptanoyl-CoA => 2(S),6-dimethyl-heptanoyl-CoA | mitochondria | 5.1.99.4 | AMACR | -
HMR_3527 | 2(S),6-dimethyl-heptanoyl-CoA + FAD => 2,6-dimethyl-trans-2-heptenoyl-CoA + FADH2 | mitochondria | 1.3.8.7, 1.3.8.8 | ACADM | -
HMR_3528 | 2,6-dimethyl-trans-2-heptenoyl-CoA + H2O => 3(S)-hydroxy-2(S),6-dimethyl-heptanoyl-CoA | mitochondria | 4.2.1.17 | HADHA or ECHS1 | -
HMR_3529 | 3(S)-hydroxy-2(S),6-dimethyl-heptanoyl-CoA + NAD+ => 3-oxo-(2S)-methylisocapryloyl-CoA + H+ + NADH | mitochondria | 1.1.1.35, 1.1.1.211 | HSD17B10 or HADHA or HADH | -
HMR_3530 | 3-oxo-(2S)-methylisocapryloyl-CoA + CoA => 4-methyl-pentanoyl-CoA + propanoyl-CoA | mitochondria | 2.3.1.16, 1.1.1.211 | HADHA or HADHB or ACAA2 | -
HMR_3531 | 4-methyl-pentanoyl-CoA + FAD => 4-methyl-trans-2-pentenoyl-CoA + FADH2 | mitochondria | 1.3.8.7, 1.3.8.8 | ACADM | -
HMR_3532 | 4-methyl-trans-2-pentenoyl-CoA + H2O => 3(S)-hydroxy-4-methyl-pentanoyl-CoA | mitochondria | 4.2.1.17 | HADHA or ECHS1 | -
HMR_3533 | 3(S)-hydroxy-4-methyl-pentanoyl-CoA + NAD+ => 3-oxo-4-methyl-pentanoyl-CoA + H+ + NADH | mitochondria | 1.1.1.35, 1.1.1.211 | HSD17B10 or HADHA or HADH | -
HMR_3534 | 3-oxo-4-methyl-pentanoyl-CoA + CoA => acetyl-CoA + isobutyryl-CoA | mitochondria | 2.3.1.16, 1.1.1.211 | HADHA or HADHB or ACAA2 | -

Genes: ACADM, HADHA, ECHS1, HSD17B10, HADH, HADHB, ACAA2, AMACR